Valine, leucine, and isoleucine metabolism in Coprococcus comes ERR1022476
Subsystem of AGORA2 Coprococcus comes ERR1022476, a genome-scale metabolic model of Coprococcus comes ERR1022476, version 2.01. It holds 23 reactions and 20 genes.

1. (R)-2,3-Dihydroxy-3-methylpentanoate:NADP+ oxidoreductase, EC 1.1.1.86
   (R)-2,3-Dihydroxy-3-methylpentanoate + NADP+ <=> (R)-3-Hydroxy-3-methyl-2-oxopentanoate + H+ + NADPH  (cytosol)
   Genes: ERR1022476.contigs.RAST.CDS.3172

2. (S)-2-Aceto-2-hydroxybutanoate isomerase, EC 1.1.1.86, 5.4.99.3
   (S)-2-Aceto-2-hydroxybutanoate <=> (R)-3-Hydroxy-3-methyl-2-oxopentanoate  (cytosol)
   Genes: ERR1022476.contigs.RAST.CDS.3172

3. acyl-CoA dehydrogenase (Isobutiryl-CoA), EC 1.3.8.1
   2 isobutyryl-CoA(4-) + O2 => 2 2-Methylprop-2-enoyl-CoA + 2 H2O  (cytosol)
   Genes: ERR1022476.contigs.RAST.CDS.624

4. dihydroxy-acid dehydratase (2,3-dihydroxy-3-methylbutanoate), EC 4.2.1.9
   (R)-2,3-Dihydroxy-3-methylbutanoate => 3-methyl-2-oxobutanoate + H2O  (cytosol)
   Genes: ERR1022476.contigs.RAST.CDS.2253 or ERR1022476.contigs.RAST.CDS.1251

5. 3-methyl-2-oxobutanoate synthase, EC 2.3.3.13, 4.1.3.12
   3-Carboxy-3-hydroxy-4-methylpentanoate + CoA + H+ <=> 3-methyl-2-oxobutanoate + Acetyl-CoA + H2O  (cytosol)
   Genes: ERR1022476.contigs.RAST.CDS.1229 or ERR1022476.contigs.RAST.CDS.1981 or ERR1022476.contigs.RAST.CDS.3298

6. Valine Transaminase, EC 2.6.1.42, 2.6.1.6
   2-Oxoglutarate + L-valine <=> 3-methyl-2-oxobutanoate + L-glutamate  (cytosol)
   Genes: ERR1022476.contigs.RAST.CDS.2596

7. Isoleucine Transaminase, EC 2.6.1.42
   2-Oxoglutarate + L-isoleucine <=> 3-methyl-2-oxopentanoate + L-glutamate  (cytosol)
   Genes: ERR1022476.contigs.RAST.CDS.2596

8. 2-oxoisovalerate dehydrogenase (acylating; 3-methyl-2-oxopentanoate), EC 1.2.1.25
   3-methyl-2-oxopentanoate + CoA + NAD+ => 2-methylbutanoyl-CoA(4-) + CO2 + NADH  (cytosol)

9. (S)-2-methylbutanoyl-CoA:oxygen 2,3-oxidoreductase, EC 1.3.8.1
   2 2-methylbutanoyl-CoA(4-) + O2 => 2 2-methylcrotonoyl-CoA(4-) + 2 H2O  (cytosol)
   Genes: ERR1022476.contigs.RAST.CDS.624

10. Leucine Transaminase, EC 2.6.1.42, 2.6.1.6, 2.6.1.67
   2-Oxoglutarate + L-leucine <=> 4-methyl-2-oxopentanoate + L-glutamate  (cytosol)
   Genes: ERR1022476.contigs.RAST.CDS.2596

11. 2-oxoisovalerate dehydrogenase (acylating; 4-methyl-2-oxopentaoate), EC 1.2.1.25
   4-methyl-2-oxopentanoate + CoA + NAD+ <=> CO2 + Isovaleryl-CoA + NADH  (cytosol)

12. Dihydroxy-acid dehydratase (2,3-dihydroxy-3-methylpentanoate), EC 4.2.1.9
   (R)-2,3-Dihydroxy-3-methylpentanoate => 3-methyl-2-oxopentanoate + H2O  (cytosol)
   Genes: ERR1022476.contigs.RAST.CDS.2253 or ERR1022476.contigs.RAST.CDS.1251

13. 3 hydroxyisobutyrate dehydrogenase, EC 1.1.1.31
   3-hydroxy-2-methylpropanoate + NAD+ => 2-methyl-3-oxopropanoate + H+ + NADH  (cytosol)
   Genes: ERR1022476.contigs.RAST.CDS.625

14. 3-isopropylmalate dehydrogenase (EC 1.1.1.85)
   3-Carboxy-2-hydroxy-4-methylpentanoate + NAD+ <=> 3-Carboxy-4-methyl-2-oxopentanoate + H+ + NADH  (cytosol)
   Genes: ERR1022476.contigs.RAST.CDS.2252

15. 3-isopropylmalate dehydratase, EC 4.2.1.33
   3-Carboxy-2-hydroxy-4-methylpentanoate <=> 2-Isopropylmaleate + H2O  (cytosol)
   Genes: (ERR1022476.contigs.RAST.CDS.790 or ERR1022476.contigs.RAST.CDS.788) or (ERR1022476.contigs.RAST.CDS.787 or ERR1022476.contigs.RAST.CDS.789) or ((ERR1022476.contigs.RAST.CDS.788 or ERR1022476.contigs.RAST.CDS.790) and (ERR1022476.contigs.RAST.CDS.789 or ERR1022476.contigs.RAST.CDS.787))

16. 2-isopropylmalate hydratase, EC 4.2.1.33
   2-Isopropylmaleate + H2O <=> 3-Carboxy-3-hydroxy-4-methylpentanoate  (cytosol)
   Genes: (ERR1022476.contigs.RAST.CDS.788 or ERR1022476.contigs.RAST.CDS.790) or (ERR1022476.contigs.RAST.CDS.789 or ERR1022476.contigs.RAST.CDS.787) or ((ERR1022476.contigs.RAST.CDS.787 or ERR1022476.contigs.RAST.CDS.789) and (ERR1022476.contigs.RAST.CDS.788 or ERR1022476.contigs.RAST.CDS.790))

17. ketol-acid reductoisomerase (2,3-dihydroxy-3-methylbutanoate), EC 1.1.1.86
   (R)-2,3-Dihydroxy-3-methylbutanoate + NADP+ <=> (S)-2-Acetolactate + H+ + NADPH  (cytosol)
   Genes: ERR1022476.contigs.RAST.CDS.3172

18. 2-Acetolactate pyruvate-lyase (carboxylating), EC 2.2.1.6
   (S)-2-Acetolactate + Thiamine diphosphate <=> Hydroxy ethyl Thiamin diphosphate + Pyruvate  (cytosol)
   Genes: (ERR1022476.contigs.RAST.CDS.2595 or ERR1022476.contigs.RAST.CDS.3171) and (ERR1022476.contigs.RAST.CDS.2594 or ERR1022476.contigs.RAST.CDS.2254)

19. (S)-2-Aceto-2-hydroxybutanoate pyruvate-lyase (carboxylating), EC 2.2.1.6
   2-Oxobutanoate + Hydroxy ethyl Thiamin diphosphate <=> (S)-2-Aceto-2-hydroxybutanoate + Thiamine diphosphate  (cytosol)
   Genes: (ERR1022476.contigs.RAST.CDS.2594 or ERR1022476.contigs.RAST.CDS.2254) and (ERR1022476.contigs.RAST.CDS.2595 or ERR1022476.contigs.RAST.CDS.3171)

20. pyruvatethiamin diphosphate acetaldehydetransferase, EC 2.2.1.6
   H+ + Pyruvate + Thiamine diphosphate => CO2 + Hydroxy ethyl Thiamin diphosphate  (cytosol)
   Genes: (ERR1022476.contigs.RAST.CDS.2595 or ERR1022476.contigs.RAST.CDS.3171) and (ERR1022476.contigs.RAST.CDS.2594 or ERR1022476.contigs.RAST.CDS.2254)

21. (S)-2-Acetolactate isomerase, EC 5.4.99.3, 1.1.1.86
   (S)-2-Acetolactate <=> 2-Oxo-3-hydroxyisovalerate  (cytosol)
   Genes: ERR1022476.contigs.RAST.CDS.3172

22. ketol-acid reductoisomerase (2,3-dihydroxy-3-methylbutanoate), EC 1.1.1.86
   (R)-2,3-Dihydroxy-3-methylbutanoate + NADP+ <=> 2-Oxo-3-hydroxyisovalerate + H+ + NADPH  (cytosol)
   Genes: ERR1022476.contigs.RAST.CDS.3172

23. 2-Methylacetyl-CoA thiolase, EC 2.3.1.16
   2-methylacetoacetyl-CoA(4-) + CoA => Acetyl-CoA + Propanoyl-CoA  (cytosol)
   Genes: ERR1022476.contigs.RAST.CDS.630 or ERR1022476.contigs.RAST.CDS.627